External stimuli response > virus > virus infection
Glycine max, MapMan bin assignment (PLAZA 5.0)

Identifier: 26.11.3
Parent bin: External stimuli response > virus
Child terms with annotated genes: External stimuli response > virus > virus infection > susceptibility factor (EXA1) (4); External stimuli response > virus > virus infection > resistance factor (BTR1) (2)

External stimuli response > virus > virus infection > susceptibility factor (EXA1) (4):
- LOC100797445 (protein ESSENTIAL FOR POTEXVIRUS ACCUMULATION 1)
- LOC100805646 (protein ESSENTIAL FOR POTEXVIRUS ACCUMULATION 1)
- LOC100813188 (protein ESSENTIAL FOR POTEXVIRUS ACCUMULATION 1)
- LOC100815978 (protein ESSENTIAL FOR POTEXVIRUS ACCUMULATION 1)

External stimuli response > virus > virus infection > resistance factor (BTR1) (2):
- LOC100806669 (protein BTR1)
- LOC100783639 (protein BTR1)
